Betaine biosynthesis via choline pathway in Aspergillus piperis CBS 112811

Class: Amine and polyamine biosynthesis. Proteins placed by automatic annotation (unreviewed entries).

Sub-pathway: betaine aldehyde from choline (monooxygenase route)
Step 1 of 1: choline monooxygenase (EC 1.14.15.7). Genes: BO85DRAFT_431519 (A0A8G1QRW5), BO85DRAFT_494922 (A0A8G1RBM4), BO85DRAFT_359666 (A0A8G1VUZ5)
  choline + 2 reduced [2Fe-2S]-[ferredoxin] + O2 + 2 H(+) = betaine aldehyde hydrate + 2 oxidized [2Fe-2S]-[ferredoxin] + H2O [RHEA:17769]
